MapMan bin: RNA processing > RNA modification > mRNA methylation > N6-methyladenosine demethylation
Species: Dioscorea dumetorum
Database: MapMan bin assignment (PLAZA 5.0)
Identifier: 16.5.8.3
Parent bin: RNA processing > RNA modification > mRNA methylation
Child terms with annotated genes: RNA processing > RNA modification > mRNA methylation > N6-methyladenosine demethylation > demethylase (ALKBH9) (2); RNA processing > RNA modification > mRNA methylation > N6-methyladenosine demethylation > demethylase (ALKBH10) (2)

RNA processing > RNA modification > mRNA methylation > N6-methyladenosine demethylation > demethylase (ALKBH9) (2):
- DDU469G0066
- DDU879G0321

RNA processing > RNA modification > mRNA methylation > N6-methyladenosine demethylation > demethylase (ALKBH10) (2):
- DDU058G0022
- DDU524G0394
